One carbon pool by folate in Kluyveromyces lactis
Subsystem of ecModel_batch_improved (Yeast-Species-GEMs, ec_Kluyveromyces_lactis_GEM), a genome-scale metabolic model of Kluyveromyces lactis. It holds 48 reactions and 19 genes.

reaction | equation | compartment | EC | gene rule | PMID
r_0084: 5-formethyltetrahydrofolate cyclo-ligase | 5-formyltetrahydrofolic acid + ATP → 5,10-methenyl-THF + ADP + phosphate | cytoplasm | 6.3.3.2 | Q6CX89_KLULA | -
r_0725: methenyltetrahydrofolate cyclohydrolase | 5,10-methenyl-THF + H2O → 10-formyl-THF + H+ | cytoplasm | 1.5.1.5, 3.5.4.9, 6.3.4.3 | Q6CNH8_KLULA or Q6CMZ4_KLULA | -
r_0499: glycinamide ribotide transformylase | 10-formyl-THF + 5-phospho-ribosyl-glycineamide → 5'-phosphoribosyl-N-formylglycineamide + H+ + THF | cytoplasm | 2.1.2.2 | Q6CY91_KLULA | -
r_0446: formate-tetrahydrofolate ligase | ATP + formate + THF → 10-formyl-THF + ADP + phosphate | cytoplasm | 1.5.1.5, 3.5.4.9, 6.3.4.3 | Q6CNH8_KLULA or Q6CMZ4_KLULA | -
r_0912: phosphoribosylaminoimidazolecarboxamide formyltransferase | 10-formyl-THF + AICAR → phosphoribosyl-formamido-carboxamide + THF | cytoplasm | 2.1.2.3, 3.5.4.10 | Q6CJL6_KLULA | -
r_0570: inosine monophosphate cyclohydrolase | phosphoribosyl-formamido-carboxamide → H2O + IMP | cytoplasm | 2.1.2.3, 3.5.4.10 | Q6CJL6_KLULA | -
r_0570_REV: inosine monophosphate cyclohydrolase (reversible) | H2O + IMP → phosphoribosyl-formamido-carboxamide | cytoplasm | 2.1.2.3, 3.5.4.10 | Q6CJL6_KLULA | -
r_0912_REV: phosphoribosylaminoimidazolecarboxamide formyltransferase (reversible) | phosphoribosyl-formamido-carboxamide + THF → 10-formyl-THF + AICAR | cytoplasm | 2.1.2.3, 3.5.4.10 | Q6CJL6_KLULA | -
r_0446_REV: formate-tetrahydrofolate ligase (reversible) | 10-formyl-THF + ADP + phosphate → ATP + formate + THF | cytoplasm | 1.5.1.5, 3.5.4.9, 6.3.4.3 | Q6CNH8_KLULA or Q6CMZ4_KLULA | -
arm_r_0502: glycine hydroxymethyltransferase (arm) | L-serine + THF → pmet_r_0502 | cytoplasm | - | GLYM_KLULA or Q6CKQ4_KLULA | -
r_0502No1: glycine hydroxymethyltransferase (No1) | pmet_r_0502 + 1.8519e-05 prot_Q6CLQ5 → 5,10-methylenetetrahydrofolate + H2O + L-glycine | cytoplasm | - | GLYM_KLULA | -
r_0731: methylenetetrahydrofolate dehydrogenase (NAD) | 5,10-methylenetetrahydrofolate + NAD → 5,10-methenyl-THF + NADH | cytoplasm | 1.5.1.15 | Q6CXI5_KLULA | -
r_0732_REV: methylenetetrahydrofolate dehydrogenase (NADP) (reversible) | 5,10-methenyl-THF + NADPH → 5,10-methylenetetrahydrofolate + NADP(+) | cytoplasm | 1.5.1.5, 3.5.4.9, 6.3.4.3 | Q6CNH8_KLULA or Q6CMZ4_KLULA | -
r_0732: methylenetetrahydrofolate dehydrogenase (NADP) | 5,10-methylenetetrahydrofolate + NADP(+) → 5,10-methenyl-THF + NADPH | cytoplasm | 1.5.1.5, 3.5.4.9, 6.3.4.3 | Q6CNH8_KLULA or Q6CMZ4_KLULA | -
r_1045: thymidylate synthase | 5,10-methylenetetrahydrofolate + dUMP → dihydrofolic acid + dTMP | cytoplasm | 2.1.1.45 | Q6CXJ0_KLULA | -
r_0344: dihydrofolate reductase | dihydrofolic acid + H+ + NADPH → NADP(+) + THF | cytoplasm | 1.5.1.3 | Q6CRP4_KLULA | -
arm_r_0080: 5,10-methylenetetrahydrofolate reductase (NADPH) (arm) | 5,10-methylenetetrahydrofolate + 2 H+ + NADPH → pmet_r_0080 | cytoplasm | - | Q6CKM1_KLULA or Q6CR34_KLULA | -
r_0080No1: 5,10-methylenetetrahydrofolate reductase (NADPH) (No1) | pmet_r_0080 + 1.7361e-06 prot_Q6CKM1 → 5-methyltetrahydrofolate + NADP(+) | cytoplasm | - | Q6CKM1_KLULA | -
r_0080No2: 5,10-methylenetetrahydrofolate reductase (NADPH) (No2) | pmet_r_0080 + 1.7361e-06 prot_Q6CR34 → 5-methyltetrahydrofolate + NADP(+) | cytoplasm | - | Q6CR34_KLULA | -
arm_r_0502_REV: glycine hydroxymethyltransferase (reversible) (arm) | 5,10-methylenetetrahydrofolate + H2O + L-glycine → pmet_r_0502_REV | cytoplasm | - | GLYM_KLULA or Q6CKQ4_KLULA | -
r_0502_REVNo1: glycine hydroxymethyltransferase (reversible) (No1) | 1.7581e-05 prot_Q6CLQ5 + pmet_r_0502_REV → L-serine + THF | cytoplasm | - | GLYM_KLULA | -
r_0502_REVNo2: glycine hydroxymethyltransferase (reversible) (No2) | 1.7581e-05 prot_Q6CKQ4 + pmet_r_0502_REV → L-serine + THF | cytoplasm | - | Q6CKQ4_KLULA | -
r_0502No2: glycine hydroxymethyltransferase (No2) | pmet_r_0502 + 1.8519e-05 prot_Q6CKQ4 → 5,10-methylenetetrahydrofolate + H2O + L-glycine | cytoplasm | - | Q6CKQ4_KLULA | -
r_0725_REV: methenyltetrahydrofolate cyclohydrolase (reversible) | 10-formyl-THF + H+ → 5,10-methenyl-THF + H2O | cytoplasm | 1.5.1.5, 3.5.4.9, 6.3.4.3 | Q6CNH8_KLULA or Q6CMZ4_KLULA | -
r_0345: dihydrofolate reductase | dihydrofolic acid + H+ + NADPH → NADP(+) + THF | mitochondrion | 1.5.1.3 | Q6CRP4_KLULA | -
r_0733: methylenetetrahydrofolate dehydrogenase (NADP) | 5,10-methylenetetrahydrofolate + NADP(+) → 5,10-methenyl-THF + NADPH | mitochondrion | 1.5.1.5, 3.5.4.9, 6.3.4.3 | Q6CNH8_KLULA or Q6CMZ4_KLULA | -
r_0724: methenyltetrahydrifikate cyclohydrolase | 5,10-methenyl-THF + H2O → 10-formyl-THF + H+ | mitochondrion | 1.5.1.5, 3.5.4.9, 6.3.4.3 | Q6CNH8_KLULA or Q6CMZ4_KLULA | -
r_0728: methionyl-tRNA formyltransferase | 10-formyl-THF + Met-tRNA(Met) → fMet-tRNA(fMet) + H+ + THF | mitochondrion | 2.1.2.9 | Q6CNR1_KLULA | -
r_0447: formate-tetrahydrofolate ligase | ATP + formate + THF → 10-formyl-THF + ADP + phosphate | mitochondrion | 1.5.1.5, 3.5.4.9, 6.3.4.3 | Q6CNH8_KLULA or Q6CMZ4_KLULA | -
r_0447_REV: formate-tetrahydrofolate ligase (reversible) | 10-formyl-THF + ADP + phosphate → ATP + formate + THF | mitochondrion | 1.5.1.5, 3.5.4.9, 6.3.4.3 | Q6CNH8_KLULA or Q6CMZ4_KLULA | -
r_0501No1: glycine cleavage system (No1) | L-glycine [mitochondrion] + NAD [mitochondrion] + THF [mitochondrion] + 3.0899e-07 prot_Q6CR09 [cytoplasm] + 3.0899e-07 prot_Q6CR80 [cytoplasm] + 3.0899e-07 prot_Q6CW56 [cytoplasm] + 3.0899e-07 prot_Q6CY31 [cytoplasm] → 5,10-methylenetetrahydrofolate [mitochondrion] + ammonium [mitochondrion] + CO2 [mitochondrion] + NADH [mitochondrion] | several | - | Q6CY31_KLULA and Q6CW56_KLULA and Q6CR80_KLULA and Q6CR09_KLULA | -
arm_r_0503_REV: glycine hydroxymethyltransferase (reversible) (arm) | 5,10-methylenetetrahydrofolate + H2O + L-glycine → pmet_r_0503_REV | mitochondrion | - | GLYM_KLULA or Q6CKQ4_KLULA | -
r_0503_REVNo1: glycine hydroxymethyltransferase (reversible) (No1) | 1.7581e-05 prot_Q6CLQ5 [cytoplasm] + pmet_r_0503_REV [mitochondrion] → L-serine [mitochondrion] + THF [mitochondrion] | several | - | GLYM_KLULA | -
arm_r_0503: glycine hydroxymethyltransferase (arm) | L-serine + THF → pmet_r_0503 | mitochondrion | - | GLYM_KLULA or Q6CKQ4_KLULA | -
r_0503No1: glycine hydroxymethyltransferase (No1) | 1.8519e-05 prot_Q6CLQ5 [cytoplasm] + pmet_r_0503 [mitochondrion] → 5,10-methylenetetrahydrofolate [mitochondrion] + H2O [mitochondrion] + L-glycine [mitochondrion] | several | - | GLYM_KLULA | -
r_0504No1: glycine-cleavage complex (lipoamide) (No1) | H+ [mitochondrion] + L-glycine [mitochondrion] + lipoamide [mitochondrion] + 4.2801e-07 prot_Q6CR09 [cytoplasm] + 4.2801e-07 prot_Q6CR80 [cytoplasm] + 4.2801e-07 prot_Q6CW56 [cytoplasm] + 4.2801e-07 prot_Q6CY31 [cytoplasm] → CO2 [mitochondrion] + S(8)-aminomethyldihydrolipoamide [mitochondrion] | several | - | Q6CY31_KLULA and Q6CW56_KLULA and Q6CR80_KLULA and Q6CR09_KLULA | -
r_0509No1: glycine-cleavage system (lipoamide) (No1) | S(8)-aminomethyldihydrolipoamide [mitochondrion] + THF [mitochondrion] + 3.0899e-07 prot_Q6CR09 [cytoplasm] + 3.0899e-07 prot_Q6CR80 [cytoplasm] + 3.0899e-07 prot_Q6CW56 [cytoplasm] + 3.0899e-07 prot_Q6CY31 [cytoplasm] → 5,10-methylenetetrahydrofolate [mitochondrion] + ammonium [mitochondrion] + dihydrolipoamide [mitochondrion] | several | - | Q6CY31_KLULA and Q6CW56_KLULA and Q6CR80_KLULA and Q6CR09_KLULA | -
arm_r_0505: glycine-cleavage complex (lipoamide) (arm) | dihydrolipoamide + NAD → pmet_r_0505 | mitochondrion | - | (Q6CY31_KLULA and Q6CW56_KLULA and Q6CR80_KLULA and Q6CR09_KLULA) or (Q6CQK0_KLULA and Q6CR80_KLULA and Q6CLA7_KLULA) | -
r_0505No1: glycine-cleavage complex (lipoamide) (No1) | 3.0899e-07 prot_Q6CR09 [cytoplasm] + 3.0899e-07 prot_Q6CR80 [cytoplasm] + 3.0899e-07 prot_Q6CW56 [cytoplasm] + 3.0899e-07 prot_Q6CY31 [cytoplasm] + pmet_r_0505 [mitochondrion] → H+ [mitochondrion] + lipoamide [mitochondrion] + NADH [mitochondrion] | several | - | Q6CY31_KLULA and Q6CW56_KLULA and Q6CR80_KLULA and Q6CR09_KLULA | -
r_0505No2: glycine-cleavage complex (lipoamide) (No2) | 3.0899e-07 prot_Q6CR80 [cytoplasm] + pmet_r_0505 [mitochondrion] + 3.0899e-07 prot_Q6CLA7 [cytoplasm] + 3.0899e-07 prot_Q6CQK0 [cytoplasm] → H+ [mitochondrion] + lipoamide [mitochondrion] + NADH [mitochondrion] | several | - | Q6CQK0_KLULA and Q6CR80_KLULA and Q6CLA7_KLULA | -
r_0506No1: glycine-cleavage complex (lipoylprotein) (No1) | H+ [mitochondrion] + L-glycine [mitochondrion] + lipoylprotein [mitochondrion] + 3.0899e-07 prot_Q6CR09 [cytoplasm] + 3.0899e-07 prot_Q6CR80 [cytoplasm] + 3.0899e-07 prot_Q6CW56 [cytoplasm] + 3.0899e-07 prot_Q6CY31 [cytoplasm] → CO2 [mitochondrion] + S(8)-aminomethyldihydrolipoylprotein [mitochondrion] | several | - | Q6CY31_KLULA and Q6CW56_KLULA and Q6CR80_KLULA and Q6CR09_KLULA | -
r_0507No1: glycine-cleavage complex (lipoylprotein) (No1) | S(8)-aminomethyldihydrolipoylprotein [mitochondrion] + THF [mitochondrion] + 3.0899e-07 prot_Q6CR09 [cytoplasm] + 3.0899e-07 prot_Q6CR80 [cytoplasm] + 3.0899e-07 prot_Q6CW56 [cytoplasm] + 3.0899e-07 prot_Q6CY31 [cytoplasm] → 5,10-methylenetetrahydrofolate [mitochondrion] + ammonium [mitochondrion] + dihydrolipoylprotein [mitochondrion] | several | - | Q6CY31_KLULA and Q6CW56_KLULA and Q6CR80_KLULA and Q6CR09_KLULA | -
r_0508No1: glycine-cleavage complex (lipoylprotein) (No1) | dihydrolipoylprotein [mitochondrion] + NAD [mitochondrion] + 3.0899e-07 prot_Q6CR09 [cytoplasm] + 3.0899e-07 prot_Q6CR80 [cytoplasm] + 3.0899e-07 prot_Q6CW56 [cytoplasm] + 3.0899e-07 prot_Q6CY31 [cytoplasm] → H+ [mitochondrion] + lipoylprotein [mitochondrion] + NADH [mitochondrion] | several | - | Q6CY31_KLULA and Q6CW56_KLULA and Q6CR80_KLULA and Q6CR09_KLULA | -
r_0503No2: glycine hydroxymethyltransferase (No2) | 1.8519e-05 prot_Q6CKQ4 [cytoplasm] + pmet_r_0503 [mitochondrion] → 5,10-methylenetetrahydrofolate [mitochondrion] + H2O [mitochondrion] + L-glycine [mitochondrion] | several | - | Q6CKQ4_KLULA | -
r_0503_REVNo2: glycine hydroxymethyltransferase (reversible) (No2) | 1.7581e-05 prot_Q6CKQ4 [cytoplasm] + pmet_r_0503_REV [mitochondrion] → L-serine [mitochondrion] + THF [mitochondrion] | several | - | Q6CKQ4_KLULA | -
r_0724_REV: methenyltetrahydrifikate cyclohydrolase (reversible) | 10-formyl-THF + H+ → 5,10-methenyl-THF + H2O | mitochondrion | 1.5.1.5, 3.5.4.9, 6.3.4.3 | Q6CNH8_KLULA or Q6CMZ4_KLULA | -
r_0733_REV: methylenetetrahydrofolate dehydrogenase (NADP) (reversible) | 5,10-methenyl-THF + NADPH → 5,10-methylenetetrahydrofolate + NADP(+) | mitochondrion | 1.5.1.5, 3.5.4.9, 6.3.4.3 | Q6CNH8_KLULA or Q6CMZ4_KLULA | -
r_1030No1: tetrahydrofolate aminomethyltransferase (No1) | 5,10-methenyl-THF [mitochondrion] + H2O [mitochondrion] + 3.0899e-07 prot_Q6CR09 [cytoplasm] + 3.0899e-07 prot_Q6CR80 [cytoplasm] + 3.0899e-07 prot_Q6CW56 [cytoplasm] + 3.0899e-07 prot_Q6CY31 [cytoplasm] → 5-formyltetrahydrofolic acid [mitochondrion] + H+ [mitochondrion] | several | - | Q6CY31_KLULA and Q6CW56_KLULA and Q6CR80_KLULA and Q6CR09_KLULA | -